Toluene degradation - Glutamicibacter mishrai
KEGG pathway gmi00623
Organism: Glutamicibacter mishrai (Prokaryotes > Bacteria > Actinomycetota > Glutamicibacter)
Genes are placed on KEGG's reference pathway by orthology. The organism may not use every step.
Only part of this genome's gene assignments is listed here.
Class: Metabolism > Xenobiotics biodegradation and metabolism

[Reactions]
- 3-Cresol => 2,3-Dihydroxytoluene. 3-Cresol + Oxygen + NADPH + H+ <=> 2,3-Dihydroxytoluene + NADP+ + H2O (R03566, EC 1.14.13.7). Catalysed by phenol 2-monooxygenase (NADPH): NMP99_15175.
- 3-Chloro-2-methyldienelactone => 3-Chloro-2-methylmaleylacetate. 3-Chloro-2-methyldienelactone + H2O <=> 3-Chloro-2-methylmaleylacetate (R09220, EC 3.1.1.45). Catalysed by carboxymethylenebutenolidase: NMP99_00180.
- 2-Chloro-5-methyl-cis-dienelactone => 2-Chloro-5-methylmaleylacetate. 2-Chloro-5-methyl-cis-dienelactone + H2O <=> 2-Chloro-5-methylmaleylacetate (R09222, EC 3.1.1.45). Catalysed by carboxymethylenebutenolidase: NMP99_00180.
- 2-Chloro-5-methylmaleylacetate => 5-Methylmaleylacetate. 2-Chloro-5-methylmaleylacetate + NADH + H+ <=> 5-Methylmaleylacetate + NAD+ + Hydrochloric acid (R09223, EC 1.3.1.32). Catalysed by maleylacetate reductase: NMP99_16715.
- 5-Methylmaleylacetate => 2-Methyl-3-oxoadipate. 5-Methylmaleylacetate + NADH + H+ <=> 2-Methyl-3-oxoadipate + NAD+ (R09224, EC 1.3.1.32). Catalysed by maleylacetate reductase: NMP99_16715.
